MAPK family signaling cascades

Organism: Mus musculus
Source: Reactome R-MMU-5683057

Inferred computationally, by protein orthology, from the curated human pathway; names of forms and residue numbers follow that pathway's proteins.

PMID: 21372320, 21167873, 22535895, 17161475

Parent pathway: Signaling Pathways
Child pathways:
- MAPK6/MAPK4 signaling
- ERK1/ERK2 pathway

Members (sub-pathways included) (289): Abhd17a, Abhd17b, Abhd17c, Actn2, Adrm1, Angpt1, Apbb1ip, Araf, Areg, Arl2, Arrb1, Arrb2, Artn, Bcl2l1, Braf, Brap, Btc, Calm1, Camk2a, Camk2b, Camk2d, Camk2g, Ccnd3, Cdc14a, Cdc14b, Cdc42, Cdc42ep2, Cdc42ep3, Cdc42ep5, Cdk1, Cnksr1, Cnksr2, Csf2, Csf2rb, Csk, Cul3, Dab2ip, Dlg1, Dlg2, Dlg3, Dlg4, Dnajb1, Dusp1, Dusp10, Dusp16, Dusp2, Dusp4, Dusp5, Dusp6, Dusp7, Dusp8, Dusp9, Egf, Egfr, Epgn, Erbb2, Erbb3, Erbb4, Ereg, Etv4, Fga, Fgb, Fgf1, Fgf10, Fgf15, Fgf16, Fgf17, Fgf18, Fgf2, Fgf20, Fgf22, Fgf23, Fgf3, Fgf4, Fgf5, Fgf6, Fgf7, Fgf8, Fgf9, Fgfr1, Fgfr2, Fgfr3, Fgfr4, Fgg, Flt3, Flt3l, Fn1, Fnta, Fntb, Foxo1, Foxo3, Frs2, Frs3, Fyn, Gdnf, Gfra1, Gfra2, Gfra3, Gfra4, Golga7, Grb2, Grin1, Grin2b, Grin2d, Hbegf, Hgf, Hras, Hspb1, Icmt, Il17rd, Il2, Il2ra, Il2rb, Il2rg, Il3, Il5, Il5ra, Il6, Il6ra, Il6st, Iqgap1, Irs1, Irs2, Itga2b, Itgb3, Jak1, Jak2, Jak3, Kalrn, Kbtbd7, Kit, Kitl, Kl, Klb, Kras, Ksr1, Ksr2, Lamtor2, Lamtor3, Lat, Lrrc7, Lypla1, Map2k1, Map2k2, Map3k11, Mapk1, Mapk12, Mapk3, Mapk4, Mapk6, Mapkapk5, Mark3, Met, Mras, Ncam1, Ncoa3, Nefl, Nf1, Nras, Nrg1, Nrg2, Nrg3, Nrtn, Pak1, Pak2, Pak3, Paqr3, Pde6d, Pdgfa, Pdgfb, Pdgfra, Pdgfrb, Pea15a, Pebp1, Phb1, Pik3ca, Pik3cb, Pik3r1, Pik3r2, Ppp1cb, Ppp1cc, Ppp2ca, Ppp2cb, Ppp2r1a, Ppp2r1b, Ppp2r5a, Ppp2r5b, Ppp2r5c, Ppp2r5d, Ppp2r5e, Ppp5c, Prkaca, Prkacb, Prkcq, Prkg2, Psma1, Psma2, Psma3, Psma4, Psma5, Psma6, Psma7, Psmb1, Psmb2, Psmb3, Psmb4, Psmb5, Psmb6, Psmb7, Psmc1, Psmc2, Psmc3, Psmc4, Psmc5, Psmc6, Psmd1, Psmd11, Psmd12, Psmd13, Psmd14, Psmd2, Psmd3, Psmd6, Psmd7, Psmd8, Pspn, Ptk2, Ptpn11, Ptpn3, Ptpn7, Ptpra, Rac1, Raf1, Ralgds, Ranbp9, Rap1a, Rap1b, Rapgef2, Rasa1, Rasa2, Rasa3, Rasa4, Rasal1, Rasal2, Rasal3, Rasgef1a, Rasgrf1, Rasgrf2, Rasgrp1, Rasgrp3, Rasgrp4, Rbx1, Rce1, Ret, Rgl1, Rgl3, Rps27a, Septin7, Shc1, Shc2, Shc3, Shoc2, Sos1, Spred1, Spred2, Spred3, Spta1, Sptan1, Sptb, Sptbn1, Sptbn2, Sptbn4, Sptbn5, Src, Syngap1, Tek, Tgfa, Tln1, Tyk2, Uba52, Ubb, Ubc, Usp17le, Vcl, Vwf, Wdr83, Xpo1, Ywhab, Zdhhc9